A KEGG organism pathway
Organism: Luidia clathrata (European starfish) (Eukaryotes > Animals > other Deuterostomes > Echinoderms)
Projected from a reference pathway through KEGG orthologs, so not all of it need apply to this organism.

## Reaction sequence 1
1) Uracil <=> 5,6-Dihydrouracil. 5,6-Dihydrouracil + NADP+ <=> Uracil + NADPH + H+ (R00978, EC 1.3.1.2). Catalysed by dihydropyrimidine dehydrogenase (NADP+): 117297510.
2) 5,6-Dihydrouracil <=> 3-Ureidopropionate. 5,6-Dihydrouracil + H2O <=> 3-Ureidopropionate (R02269, EC 3.5.2.2). Catalysed by dihydropyrimidinase: 117299460.
3) 3-Ureidopropionate => beta-Alanine. 3-Ureidopropionate + H2O <=> beta-Alanine + CO2 + Ammonia (R00905, EC 3.5.1.6). Catalysed by beta-ureidopropionase: 117290333.
4) New starting compound: Thymine <=> (R)-5,6-Dihydrothymine. (R)-5,6-Dihydrothymine + NADP+ <=> Thymine + NADPH + H+ (R01415, EC 1.3.1.2). Catalysed by dihydropyrimidine dehydrogenase (NADP+): 117297510.
5) (R)-5,6-Dihydrothymine <=> (R)-3-Ureidoisobutyrate. (R)-5,6-Dihydrothymine + H2O <=> (R)-3-Ureidoisobutyrate (R03055, EC 3.5.2.2). Catalysed by dihydropyrimidinase: 117299460.
6) (R)-3-Ureidoisobutyrate => (R)-3-Amino-2-methylpropanoate. (R)-3-Ureidoisobutyrate + H2O <=> (R)-3-Amino-2-methylpropanoate + CO2 + Ammonia (R04666, EC 3.5.1.6). Catalysed by beta-ureidopropionase: 117290333.

## Reaction sequence 2
1) UDP => dUDP. dUDP + Thioredoxin disulfide + H2O <=> Thioredoxin + UDP (R02018, EC 1.17.4.1). Catalysed by ribonucleoside-diphosphate reductase subunit M1: 117293646; ribonucleoside-diphosphate reductase subunit M2: 117297388, 117304702.
2) dUDP <=> dUTP. ATP + dUDP <=> ADP + dUTP (R02331, EC 2.7.4.6). Catalysed by nucleoside-diphosphate kinase: 117293671, 117298643, 117304582; adenylate/nucleoside-diphosphate kinase: 117296483.
3) dUTP => dUMP. dUTP + H2O <=> dUMP + Diphosphate (R02100, EC 3.6.1.23). Catalysed by dUTP diphosphatase: 117287930.
4) dUMP => dTMP. dUMP + 5,10-Methylenetetrahydrofolate <=> Dihydrofolate + dTMP (R02101, EC 2.1.1.45). Catalysed by thymidylate synthase: 117305452.
5) dTMP => dTDP. ATP + dTMP <=> ADP + dTDP (R02094, EC 2.7.4.9). Catalysed by dTMP kinase: 117298860.
6) dTDP <=> dTTP. ATP + dTDP <=> ADP + dTTP (R02093, EC 2.7.4.6). Catalysed by nucleoside-diphosphate kinase: 117293671, 117298643, 117304582; adenylate/nucleoside-diphosphate kinase: 117296483.

## Reaction sequence 3
1) UMP <=> UDP. ATP + UMP <=> ADP + UDP (R00158, EC 2.7.4.14). Catalysed by UMP-CMP kinase: 117298017.
2) UDP <=> UTP. ATP + UDP <=> ADP + UTP (R00156, EC 2.7.4.6). Catalysed by nucleoside-diphosphate kinase: 117293671, 117298643, 117304582; adenylate/nucleoside-diphosphate kinase: 117296483.
3) UTP => CTP. ATP + UTP + Ammonia <=> ADP + Orthophosphate + CTP (R00571, EC 6.3.4.2). Catalysed by CTP synthase: 117296542. Alternatively: ATP + UTP + L-Glutamine + H2O <=> ADP + Orthophosphate + CTP + L-Glutamate (R00573, EC 6.3.4.2). Catalysed by CTP synthase: 117296542.
4) CTP <=> CDP. ATP + CDP <=> ADP + CTP (R00570, EC 2.7.4.6). Catalysed by nucleoside-diphosphate kinase: 117293671, 117298643, 117304582; adenylate/nucleoside-diphosphate kinase: 117296483.

## Reaction sequence 4
1) ADP => dADP. dADP + Thioredoxin disulfide + H2O <=> Thioredoxin + ADP (R02017, EC 1.17.4.1). Catalysed by ribonucleoside-diphosphate reductase subunit M1: 117293646; ribonucleoside-diphosphate reductase subunit M2: 117297388, 117304702.
2) dADP => dATP. ATP + dADP <=> ADP + dATP (R01137, EC 2.7.4.6). Catalysed by nucleoside-diphosphate kinase: 117293671, 117298643, 117304582; adenylate/nucleoside-diphosphate kinase: 117296483.
3) New starting compound: GDP => dGDP. dGDP + Thioredoxin disulfide + H2O <=> GDP + Thioredoxin (R02019, EC 1.17.4.1). Catalysed by ribonucleoside-diphosphate reductase subunit M1: 117293646; ribonucleoside-diphosphate reductase subunit M2: 117297388, 117304702.
4) dGDP => dGTP. ATP + dGDP <=> ADP + dGTP (R01857, EC 2.7.4.6). Catalysed by nucleoside-diphosphate kinase: 117293671, 117298643, 117304582; adenylate/nucleoside-diphosphate kinase: 117296483.
5) New starting compound: CDP => dCDP. dCDP + Thioredoxin disulfide + H2O <=> Thioredoxin + CDP (R02024, EC 1.17.4.1). Catalysed by ribonucleoside-diphosphate reductase subunit M1: 117293646; ribonucleoside-diphosphate reductase subunit M2: 117297388, 117304702.
6) dCDP <=> dCTP. ATP + dCDP <=> ADP + dCTP (R02326, EC 2.7.4.6). Catalysed by nucleoside-diphosphate kinase: 117293671, 117298643, 117304582; adenylate/nucleoside-diphosphate kinase: 117296483.
7) New starting compound: UDP => dUDP. Reaction R02018 (117293646, 117297388, 117304702), as in step 1 of reaction sequence 2.
8) dUDP <=> dUTP. Reaction R02331 (117293671, 117298643, 117304582, 117296483), as in step 2 of reaction sequence 2.

## Reaction sequence 5
1) L-Glutamine => Carbamoyl phosphate. 2 ATP + L-Glutamine + HCO3- + H2O <=> 2 ADP + Orthophosphate + L-Glutamate + Carbamoyl phosphate (R00575, EC 6.3.5.5). Catalysed by carbamoyl-phosphate synthase / aspartate carbamoyltransferase / dihydroorotase: 117304780.
2) Carbamoyl phosphate => N-Carbamoyl-L-aspartate. Carbamoyl phosphate + L-Aspartate <=> Orthophosphate + N-Carbamoyl-L-aspartate (R01397, EC 2.1.3.2). Catalysed by carbamoyl-phosphate synthase / aspartate carbamoyltransferase / dihydroorotase: 117304780.
3) N-Carbamoyl-L-aspartate <=> (S)-Dihydroorotate. (S)-Dihydroorotate + H2O <=> N-Carbamoyl-L-aspartate (R01993, EC 3.5.2.3). Catalysed by carbamoyl-phosphate synthase / aspartate carbamoyltransferase / dihydroorotase: 117304780.
4) (S)-Dihydroorotate <=> Orotate. (S)-Dihydroorotate + Quinone <=> Orotate + Hydroquinone (R01868, EC 1.3.5.2). Catalysed by dihydroorotate dehydrogenase: 117289187.
5) Orotate + 5-Phospho-alpha-D-ribose 1-diphosphate <=> Orotidine 5'-phosphate. Orotidine 5'-phosphate + Diphosphate <=> Orotate + 5-Phospho-alpha-D-ribose 1-diphosphate (R01870, EC 2.4.2.10). Catalysed by uridine monophosphate synthetase: 117293950.
6) Orotidine 5'-phosphate => UMP. Orotidine 5'-phosphate <=> UMP + CO2 (R00965, EC 4.1.1.23). Catalysed by uridine monophosphate synthetase: 117293950.

## Further reactions
  UMP => Uridine. UMP + H2O <=> Uridine + Orthophosphate (R00963, EC 3.1.3.5). Catalysed by 5'-nucleotidase: 117289715, 117294475; 5'-nucleotidase: 117295825, 117296289, 117296290, 117296482, 117297028.
  Uridine => UMP. ATP + Uridine <=> ADP + UMP (R00964, EC 2.7.1.48). Catalysed by uridine kinase: 117303033, 117304343.
  Uracil <=> Pseudouridine 5'-phosphate. Uracil + D-Ribose 5-phosphate <=> Pseudouridine 5'-phosphate + H2O (R01055, EC 4.2.1.70). Catalysed by pseudouridylate synthase / pseudouridine kinase: 117300630.
  Uridine => UMP. UTP + Uridine <=> UDP + UMP (R00967). Catalysed by uridine kinase: 117303033, 117304343.
  Uridine => UMP. GTP + Uridine <=> GDP + UMP (R00968, EC 2.7.1.48). Catalysed by uridine kinase: 117303033, 117304343.
  Uridine => UMP. ITP + Uridine <=> IDP + UMP (R00970). Catalysed by uridine kinase: 117303033, 117304343.
  Uridine <=> Uracil. Uridine + Orthophosphate <=> Uracil + alpha-D-Ribose 1-phosphate (R01876, EC 2.4.2.3). Catalysed by uridine phosphorylase: 117287729.
  Uridine => UMP. dGTP + Uridine <=> dGDP + UMP (R01880). Catalysed by uridine kinase: 117303033, 117304343.
  Uridine => UMP. dTTP + Uridine <=> dTDP + UMP (R02097). Catalysed by uridine kinase: 117303033, 117304343.
  Uridine => UMP. dCTP + Uridine <=> dCDP + UMP (R02327). Catalysed by uridine kinase: 117303033, 117304343.
  Uridine => UMP. dUTP + Uridine <=> dUDP + UMP (R02332). Catalysed by uridine kinase: 117303033, 117304343.
  UDP => UMP. UDP + H2O <=> UMP + Orthophosphate (R00155, EC 3.6.1.5, 3.6.1.6). Catalysed by apyrase: 117294572, 117294667, 117294838, 117294881; ectonucleoside triphosphate diphosphohydrolase 5/6: 117294352; soluble calcium-activated nucleotidase 1: 117293052; ectonucleoside triphosphate diphosphohydrolase 4: 117294989.
  dUMP => dUDP. ATP + dUMP <=> ADP + dUDP (R02098, EC 2.7.4.9). Catalysed by dTMP kinase: 117298860.
  dUMP => Deoxyuridine. dUMP + H2O <=> Deoxyuridine + Orthophosphate (R02102, EC 3.1.3.5, 3.1.3.89). Catalysed by 5'-nucleotidase: 117289715, 117294475; 5'-deoxynucleotidase: 117301191; 5'-nucleotidase: 117295825, 117296289, 117296290, 117296482, 117297028.
  Deoxyuridine => dUMP. ATP + Deoxyuridine <=> ADP + dUMP (R02099, EC 2.7.1.21). Catalysed by thymidine kinase: 117288769, 117289568, 117289599, 117292734, 117302370.
  Deoxyuridine <=> Uracil. Deoxyuridine + Orthophosphate <=> Uracil + 2-Deoxy-D-ribose 1-phosphate (R02484, EC 2.4.2.3, 2.4.2.4). Catalysed by uridine phosphorylase: 117287729; thymidine phosphorylase: 117297943.
  dTMP => Thymidine. dTMP + H2O <=> Thymidine + Orthophosphate (R01569, EC 3.1.3.5, 3.1.3.89). Catalysed by 5'-nucleotidase: 117289715, 117294475; 5'-deoxynucleotidase: 117301191; 5'-nucleotidase: 117295825, 117296289, 117296290, 117296482, 117297028.
  Thymidine => dTMP. ATP + Thymidine <=> ADP + dTMP (R01567, EC 2.7.1.21). Catalysed by thymidine kinase: 117288769, 117289568, 117289599, 117292734, 117302370.
  Thymidine <=> Thymine + 2-Deoxy-D-ribose 1-phosphate. Thymidine + Orthophosphate <=> Thymine + 2-Deoxy-D-ribose 1-phosphate (R01570, EC 2.4.2.4). Catalysed by thymidine phosphorylase: 117297943.
  dTDP => dTMP. dTDP + H2O <=> dTMP + Orthophosphate (R02092, EC 3.6.1.5). Catalysed by apyrase: 117294572, 117294667, 117294838, 117294881.
  dTTP => dTDP. dTTP + H2O <=> dTDP + Orthophosphate (R02095, EC 3.6.1.5). Catalysed by apyrase: 117294572, 117294667, 117294838, 117294881.
  dTTP => dTMP. dTTP + H2O <=> dTMP + Diphosphate (R11323, EC 3.6.1.9). Catalysed by ectonucleotide pyrophosphatase/phosphodiesterase family member 1/3: 117304603, 117304634, 117304801.
  UTP => UDP. UTP + H2O <=> UDP + Orthophosphate (R00159, EC 3.6.1.5). Catalysed by apyrase: 117294572, 117294667, 117294838, 117294881.
  UTP => UMP. UTP + H2O <=> UMP + Diphosphate (R00662, EC 3.6.1.9). Catalysed by ectonucleotide pyrophosphatase/phosphodiesterase family member 1/3: 117304603, 117304634, 117304801.
  CTP => CMP. CTP + H2O <=> CMP + Diphosphate (R00515, EC 3.6.1.9). Catalysed by ectonucleotide pyrophosphatase/phosphodiesterase family member 1/3: 117304603, 117304634, 117304801.
  Cytidine => CMP. ATP + Cytidine <=> ADP + CMP (R00513, EC 2.7.1.48). Catalysed by uridine kinase: 117303033, 117304343.
  CMP => Cytidine. CMP + H2O <=> Cytidine + Orthophosphate (R00511, EC 3.1.3.5, 3.1.3.91). Catalysed by 5'-nucleotidase: 117289715, 117294475; 5'-nucleotidase: 117295825, 117296289, 117296290, 117296482, 117297028; 7-methylguanosine nucleotidase: 117291933.
  Cytidine => CMP. UTP + Cytidine <=> UDP + CMP (R00516). Catalysed by uridine kinase: 117303033, 117304343.
  CMP <=> CDP. ATP + CMP <=> ADP + CDP (R00512, EC 2.7.4.14). Catalysed by UMP-CMP kinase: 117298017.
  CDP => CMP. CDP + H2O <=> CMP + Orthophosphate (R00514, EC 3.6.1.5). Catalysed by apyrase: 117294572, 117294667, 117294838, 117294881.
  dCMP => dUMP. dCMP + H2O <=> dUMP + Ammonia (R01663, EC 3.5.4.12). Catalysed by dCMP deaminase: 117294038, 117305680.
  dCMP => Deoxycytidine. dCMP + H2O <=> Deoxycytidine + Orthophosphate (R01664, EC 3.1.3.5, 3.1.3.89). Catalysed by 5'-nucleotidase: 117289715, 117294475; 5'-deoxynucleotidase: 117301191; 5'-nucleotidase: 117295825, 117296289, 117296290, 117296482, 117297028.
  dCMP <=> dCDP. ATP + dCMP <=> ADP + dCDP (R01665, EC 2.7.4.14). Catalysed by UMP-CMP kinase: 117298017.
  2'-Deoxy-5-hydroxymethylcytidine-5'-diphosphate => 2'-Deoxy-5-hydroxymethylcytidine-5'-triphosphate. 2'-Deoxy-5-hydroxymethylcytidine-5'-diphosphate + ATP <=> 2'-Deoxy-5-hydroxymethylcytidine-5'-triphosphate + ADP (R00139, EC 2.7.4.6). Catalysed by nucleoside-diphosphate kinase: 117293671, 117298643, 117304582.
  Deoxycytidine => Deoxyuridine. Deoxycytidine + H2O <=> Deoxyuridine + Ammonia (R02485, EC 3.5.4.5). Catalysed by cytidine deaminase: 117302249.
  Cytidine => CMP. GTP + Cytidine <=> GDP + CMP (R00517, EC 2.7.1.48). Catalysed by uridine kinase: 117303033, 117304343.
  Cytidine => CMP. dATP + Cytidine <=> dADP + CMP (R01548). Catalysed by uridine kinase: 117303033, 117304343.
  Cytidine => Uridine. Cytidine + H2O <=> Uridine + Ammonia (R01878, EC 3.5.4.5). Catalysed by cytidine deaminase: 117302249.
  Cytidine => CMP. dGTP + Cytidine <=> dGDP + CMP (R02091). Catalysed by uridine kinase: 117303033, 117304343.
  Cytidine => CMP. dCTP + Cytidine <=> dCDP + CMP (R02371). Catalysed by uridine kinase: 117303033, 117304343.
  Cytidine => CMP. dUTP + Cytidine <=> dUDP + CMP (R02372). Catalysed by uridine kinase: 117303033, 117304343.
  CTP => CDP. CTP + H2O <=> CDP + Orthophosphate (R00569, EC 3.6.1.5). Catalysed by apyrase: 117294572, 117294667, 117294838, 117294881.
  P1,P4-Bis(5'-uridyl) tetraphosphate => UTP. P1,P4-Bis(5'-uridyl) tetraphosphate + H2O <=> UTP + UMP (R00969, EC 3.6.1.17). Catalysed by bis(5'-nucleosidyl)-tetraphosphatase: 117296073.
  Pseudouridine => Pseudouridine 5'-phosphate. ATP + Pseudouridine <=> ADP + Pseudouridine 5'-phosphate (R03315, EC 2.7.1.83). Catalysed by pseudouridylate synthase / pseudouridine kinase: 117300630.

This pathway is Pyrimidine metabolism - Luidia clathrata (European starfish).
KEGG pathway arun00240
Class: Metabolism > Nucleotide metabolism

## Modules complete in this genome
  Pyrimidine degradation, uracil => beta-alanine, thymine => 3-aminoisobutanoate (M00046)
  Pyrimidine ribonucleotide biosynthesis, UMP => UDP/UTP,CDP/CTP (M00052)
  Deoxyribonucleotide biosynthesis, ADP/GDP/CDP/UDP => dATP/dGTP/dCTP/dUTP (M00053)
  Pyrimidine deoxyribonucleotide biosynthesis, UDP => dTTP (M00938)
